Tyrosine metabolism in Lelliottia amnigena
Subsystem of Lelliottia_amnigena_S37_bc37_testmultiplegenomes (TheMEMOLab/SalmonMicrobialGenomeAtlas_SMGA), a genome-scale metabolic model of Lelliottia amnigena. It holds 7 reactions and 24 genes.

reaction | equation | compartment | EC | gene rule | PMID
FUMAC: Fumarylacetoacetase | 4-fumarylacetoacetate(2-) + H2O → Acetoacetate + Fumarate + H+ | cytosol | 3.7.1.2 | Lelliottia_amnigena_S37_bc37__testmultiplegenomes.RAST.CDS.5900 | -
L_AROND: Arogenate dehydrogenase (NAD+) | L-Arogenate + NAD+ ⇌ CO2 + NADH + L-tyrosine | cytosol | - | Lelliottia_amnigena_S37_bc37__testmultiplegenomes.RAST.CDS.5403 or Lelliottia_amnigena_S37_bc37__testmultiplegenomes.RAST.CDS.5404 | -
2IMZS: 2-iminoacetate synthase | S-Adenosyl-L-methionine + NADPH + L-tyrosine ⇌ 5-Deoxyadenosine + H+ + Iminoglycine + L-methionine + NADP+ + p-Cresol | cytosol | - | Lelliottia_amnigena_S37_bc37__testmultiplegenomes.RAST.CDS.1379 or Lelliottia_amnigena_S37_bc37__testmultiplegenomes.RAST.CDS.1378 | -
TYRTA: Tyrosine Transaminase | 2-Oxoglutarate + L-tyrosine ⇌ 3-(4-hydroxyphenyl)pyruvate + L-glutamate | cytosol | 2.6.1.1, 2.6.1.5, 2.6.1.57 | (Lelliottia_amnigena_S37_bc37__testmultiplegenomes.RAST.CDS.1304 or Lelliottia_amnigena_S37_bc37__testmultiplegenomes.RAST.CDS.1305) or (Lelliottia_amnigena_S37_bc37__testmultiplegenomes.RAST.CDS.1305 or Lelliottia_amnigena_S37_bc37__testmultiplegenomes.RAST.CDS.1304) or (Lelliottia_amnigena_S37_bc37__testmultiplegenomes.RAST.CDS.303 or Lelliottia_amnigena_S37_bc37__testmultiplegenomes.RAST.CDS.80 or Lelliottia_amnigena_S37_bc37__testmultiplegenomes.RAST.CDS.6582 or Lelliottia_amnigena_S37_bc37__testmultiplegenomes.RAST.CDS.304 or Lelliottia_amnigena_S37_bc37__testmultiplegenomes.RAST.CDS.932 or Lelliottia_amnigena_S37_bc37__testmultiplegenomes.RAST.CDS.81 or Lelliottia_amnigena_S37_bc37__testmultiplegenomes.RAST.CDS.3499 or Lelliottia_amnigena_S37_bc37__testmultiplegenomes.RAST.CDS.79 or Lelliottia_amnigena_S37_bc37__testmultiplegenomes.RAST.CDS.931 or Lelliottia_amnigena_S37_bc37__testmultiplegenomes.RAST.CDS.933 or Lelliottia_amnigena_S37_bc37__testmultiplegenomes.RAST.CDS.288 or Lelliottia_amnigena_S37_bc37__testmultiplegenomes.RAST.CDS.6583 or Lelliottia_amnigena_S37_bc37__testmultiplegenomes.RAST.CDS.3497 or Lelliottia_amnigena_S37_bc37__testmultiplegenomes.RAST.CDS.934) or Lelliottia_amnigena_S37_bc37__testmultiplegenomes.RAST.CDS.4746 | -
PPND: prephenate dehydrogenase | NAD+ + Prephenate → 3-(4-hydroxyphenyl)pyruvate + CO2 + NADH | cytosol | 1.3.1.12 | (Lelliottia_amnigena_S37_bc37__testmultiplegenomes.RAST.CDS.5403 or Lelliottia_amnigena_S37_bc37__testmultiplegenomes.RAST.CDS.5404) or Lelliottia_amnigena_S37_bc37__testmultiplegenomes.RAST.CDS.6554 | -
PPND2: PrephenateNADP+ oxidoreductase(decarboxylating) | NADP+ + Prephenate → 3-(4-hydroxyphenyl)pyruvate + CO2 + NADPH | cytosol | 1.3.1.13 | Lelliottia_amnigena_S37_bc37__testmultiplegenomes.RAST.CDS.5404 or Lelliottia_amnigena_S37_bc37__testmultiplegenomes.RAST.CDS.5403 | -
SFGTH: S-Formylglutathione Hydralase | S-formylglutathionate(1-) + H2O → Formate + Reduced glutathione + H+ | cytosol | - | Lelliottia_amnigena_S37_bc37__testmultiplegenomes.RAST.CDS.4941 | -